Pentose phosphate pathway in Brucella oryzae

Class: Carbohydrate degradation. Proteins placed by automatic annotation (unreviewed entries).

Sub-pathway: D-ribose 5-phosphate from D-ribulose 5-phosphate (non-oxidative stage)
Step 1 of 1: ribose-5-phosphate isomerase (EC 5.3.1.6). Genes: rpiA (C3731_18060, A0A2S7IVV5), rpiA (C3731_14225, A0A2S7IXY1)
  aldehydo-D-ribose 5-phosphate = D-ribulose 5-phosphate [RHEA:14657]

Sub-pathway: D-glyceraldehyde 3-phosphate and beta-D-fructose 6-phosphate from D-ribose 5-phosphate and D-xylulose 5-phosphate (non-oxidative stage)
Step 2 of 3: transaldolase (EC 2.2.1.2). Genes: fsa (C3731_15510, A0A2S7IX97)
  D-sedoheptulose 7-phosphate + D-glyceraldehyde 3-phosphate = D-erythrose 4-phosphate + beta-D-fructose 6-phosphate [RHEA:17053]

Sub-pathway: D-ribulose 5-phosphate from D-glucose 6-phosphate (oxidative stage)
Step 1 of 3: glucose-6-phosphate dehydrogenase (NADP(+)) (EC 1.1.1.49); glucose-6-phosphate dehydrogenase [NAD(P)(+)] (EC 1.1.1.363). Genes: zwf (C3731_16930, A0A2S7IWM8)
  D-glucose 6-phosphate + NADP(+) = 6-phospho-D-glucono-1,5-lactone + NADPH + H(+) [RHEA:15841]
Step 2 of 3: 6-phosphogluconolactonase (EC 3.1.1.31). Genes: pgl (C3731_16935, A0A2S7IWT1)
  6-phospho-D-glucono-1,5-lactone + H2O = 6-phospho-D-gluconate + H(+) [RHEA:12556]
Step 3 of 3: phosphogluconate dehydrogenase (NADP(+)-dependent, decarboxylating) (EC 1.1.1.44). Genes: C3731_16465 (A0A2S7IWW4)
  6-phospho-D-gluconate + NADP(+) = D-ribulose 5-phosphate + CO2 + NADPH [RHEA:10116]
